Organism: Lotus japonicus
Source: MapMan bin assignment (PLAZA 5.0)

Genes assigned to this bin (1):
- Lj4g0026986

MapMan bin: Amino acid metabolism > degradation > lysine > bifunctional lysine ketoglutarate reductase and saccharopine dehydrogenase
Identifier: 4.2.4.1
Parent bin: Amino acid metabolism > degradation > lysine
